MapMan bin: Protein modification > phosphorylation > TKL protein kinase superfamily > G-Lectin protein kinase families > protein kinase (SD-2)
Species: Malus domestica
Database: MapMan bin assignment (PLAZA 5.0)
Identifier: 18.4.1.24.2
Parent bin: Protein modification > phosphorylation > TKL protein kinase superfamily > G-Lectin protein kinase families

Genes assigned to this bin (24):
- MD17G1087200
- MD15G1076300
- MD09G1233200
- MD15G1076400
- MD14G1068600
- MD14G1068300
- MD15G1177100
- MD05G1039500
- MD17G1210300
- MD09G1098900
- MD04G1137000
- MD15G1076500
- MD05G1039400
- MD15G1121900
- MD05G1309800
- MD01G1211900
- MD12G1151200
- MD02G1037000
- MD07G1282400
- MD15G1125500
- MD12G1068200
- MD12G1151600
- MD10G1044900
- MD10G1288400
